Organism: Zea mays
Source: MapMan bin assignment (PLAZA 5.0)

Genes assigned to this bin (2):
- LOC100285746 (glycerol-3-phosphate acyltransferase)
- LOC103637735 (glycerol-3-phosphate acyltransferase, chloroplastic)

MapMan bin: Lipid metabolism > glycerolipid biosynthesis > phosphatidate > plastidial phosphatidate biosynthesis > glycerol-3-phosphate acyltransferase (ATS1)
Identifier: 5.2.1.1.2
Parent bin: Lipid metabolism > glycerolipid biosynthesis > phosphatidate > plastidial phosphatidate biosynthesis
